Glycine biosynthesis in Corynebacterium gerontici

Class: Amino-acid biosynthesis. Proteins placed by automatic annotation (unreviewed entries).

Sub-pathway: glycine from L-serine
Step 1 of 1: glycine hydroxymethyltransferase (EC 2.1.2.1). Genes: glyA1 (CGERO_03955, A0A3G6J2B2)
  (6R)-5,10-methylene-5,6,7,8-tetrahydrofolate + glycine + H2O = (6S)-5,6,7,8-tetrahydrofolate + L-serine [RHEA:15481]
